Organism: Methanolinea sp., genome GCA_016699325.1 (Euryarchaeota); 1 of 8 orthologous groups of one pathway present.

- SNZ1, Pyridoxal 5'-phosphate synthase subunit PdxS (COG0214; EC 4.3.3.6): IPI71_05255 (QQR70119.1, 298 aa)
  aldehydo-D-ribose 5-phosphate + D-glyceraldehyde 3-phosphate + L-glutamine = pyridoxal 5'-phosphate + L-glutamate + phosphate + 3 H2O + H(+)
Not found in this genome: PdxB (COG1052), dxs (COG1154), pdxA (COG1995), pdxJ (COG0854), pdxK (COG2240), pdxH (COG0259), SNZ2 (COG0311)

Pathway or system: Pyridoxal phosphate biosynthesis.
